Ergothioneine biosynthesis in Micromonospora viridifaciens

Class: Amino-acid biosynthesis. Proteins placed by automatic annotation (unreviewed entries).

Member: glutamate--cysteine ligase (EC 6.3.2.2). Genes: egtA (GA0074695_4440, A0A1C4YN16)
  L-cysteine + L-glutamate + ATP = gamma-L-glutamyl-L-cysteine + ADP + phosphate + H(+) [RHEA:13285]
Member: L-histidine N(alpha)-methyltransferase (EC 2.1.1.44). Genes: egtD (GA0074695_4437, A0A1C4YLQ4)
  L-histidine + 3 S-adenosyl-L-methionine = hercynine + 3 S-adenosyl-L-homocysteine + 3 H(+) [RHEA:38471]
Member: gamma-glutamyl hercynylcysteine S-oxide synthase (EC 1.14.99.50). Genes: egtB (GA0074695_4439, A0A1C4YLS3)
  gamma-L-glutamyl-L-cysteine + hercynine + O2 = gamma-L-glutamyl-hercynylcysteine S-oxide + H2O [RHEA:42672]
Member: gamma-glutamyl hercynylcysteine S-oxide hydrolase (EC 3.5.1.118). Genes: egtC (GA0074695_4438, A0A1C4YMZ7)
  gamma-L-glutamyl-hercynylcysteine S-oxide + H2O = S-(hercyn-2-yl)-L-cysteine S-oxide + L-glutamate [RHEA:42684]
